EMBL GEMs Streptomyces davawensis JCM 4913: Glycine, serine, alanine, and threonine metabolism
Organism: Streptomyces davawensis JCM 4913
4 reactions and 6 genes.
The model file names no subsystems; reactions are grouped by the subsystem or pathway that their identifiers have in BiGG, VMH, KEGG or MetaCyc, so a group may be only a fragment of its pathway.

reaction | equation | compartment | EC | gene rule | PMID
Glycine C acetyltransferase  irreversible | L-2-Amino-3-oxobutanoate + CoA → Acetyl-CoA + Glycine | cytosol | 2.3.1.37 | WP_015656350.1 | -
HSDx | L-Homoserine + NAD+ ⇌ L-Aspartate 4-semialdehyde + H+ + NADH | cytosol | 1.1.1.3 | WP_041819320.1 | -
L-allo-Threonine Aldolase | L-Allo-threonine → Acetaldehyde + Glycine | cytosol | 4.1.2.5 | WP_015658330.1 or WP_015658772.1 or WP_015662533.1 | -
Threonine aldolase | L-Threonine → Acetaldehyde + Glycine | cytosol | 4.1.2.5 | WP_015657809.1 or WP_015658330.1 or WP_015658772.1 or WP_015662533.1 | -

Genes: WP_015656350.1, WP_041819320.1, WP_015658330.1, WP_015658772.1, WP_015662533.1, WP_015657809.1